Organism: Rattus norvegicus (translated from human by orthology)
Evidence: text mining, prediction, high-throughput screens or automatic expansion of pathway diagrams; not curated as such by hand

Text-mined or predicted regulation:
- Transcription factors without a cited paper, each regulates transcription of [this gene product]: A0A8I5ZMQ8, Tp53 [ARACNe-GTEx, PAZAR, DoRothEA confidence D]; E2f4, Egr1, Ets1, Foxa1, Gata2, Hnf4a, Tfap2c [PAZAR, DoRothEA confidence D]; Fos [HOCOMOCO, PAZAR, DoRothEA confidence C]; Pou2f1 [ReMap, DoRothEA confidence D]

Target: Rpap3
Identifier: A0A8I5ZNH5